Organism: Nicotiana tomentosiformis
Source: PlantRegMap (part 2 of 2)

Genes with the motif in their promoter, continued:
LOC104091653, LOC104090030, LOC104119518, LOC104088182, LOC104100168, LOC104089350, LOC104103043, LOC104093859, LOC104085381, LOC104085854, LOC104085966, LOC104090881, LOC104091240, LOC104089090, LOC104108975, LOC104107237, LOC104094894, LOC104109323, LOC104104959, LOC104103535, LOC104094407, LOC104109082, LOC104116330, LOC104087108, LOC104092553,
LOC104115555, LOC104097034, LOC104096628, LOC104114844, LOC104099224, LOC104106166, LOC104111784, LOC104108839, LOC104114829, LOC104115546, LOC104116142, LOC104087598, LOC104101211, LOC104118806, LOC104117804, LOC104120156, LOC104090044, LOC104100492, LOC104109357, LOC104099693, LOC104096772, LOC104091083, LOC104107167, LOC104104329, LOC104085255,
LOC104099914, LOC104121413, LOC104109737, LOC104093006, LOC104112176, LOC104108439, LOC104116852, LOC104104938, LOC104096550, LOC104096019, LOC104116731, LOC104094940, LOC104112340, LOC104102372, LOC104095623, LOC104115786, LOC104112884, LOC104116037, LOC104105308, LOC104097595, LOC104101696, LOC104121080, LOC104119769, LOC104121039, LOC104107937,
LOC104119748, LOC104091253, LOC104105167, LOC104116225, LOC104088812, LOC104092182, LOC104102002, LOC104108618, LOC104118836, LOC104084918, LOC104103782, LOC104085953, LOC104100360, LOC104114462, LOC104098707, LOC104097743, LOC104110697, LOC104117617, LOC104113011, LOC104087522, LOC104098191, LOC104094614, LOC104086540, LOC104092251, LOC104089346,
LOC104110108, LOC104116122, LOC104114344, LOC104101207, LOC104103908, LOC104090442, LOC104111253, LOC104106960, LOC104100549, LOC104085652, LOC104089813, LOC104111149, LOC104109275, LOC104109316, LOC104119624, LOC104097530, LOC104094599, LOC104115107, LOC104100200, LOC104103687, LOC104084794, LOC104087275, LOC104094730, LOC104093047, LOC104093779,
LOC104099141, LOC104098928, LOC104101891, LOC104104823, LOC104104042, LOC104087776, LOC104116529, LOC104112370, LOC104103517, LOC104118587, LOC104095781, LOC104101681, LOC104113534, LOC104121127, LOC104119208, LOC104100269, LOC104115734, LOC104119458, LOC104102888, LOC104110082, LOC104105235, LOC104111825, LOC104110774, LOC104096538, LOC104119656,
LOC104121302, LOC104101898, LOC104111587, LOC104114092, LOC104087400, TRNAC-GCA, LOC104116615, LOC104116880, LOC104120296, LOC104100272, LOC104091927, LOC104100066, LOC104121094, LOC104091676, LOC104088900, LOC104094335, LOC104105000, LOC104107457, LOC104102519, LOC104088860, LOC104088723, LOC104111303, LOC104106647, LOC104106247, LOC104094700,
LOC104095251, LOC104118079, LOC104119990, LOC104106826, LOC104084599, LOC104106329, LOC104104849, LOC104110940, LOC104107150, LOC104097189, TRNAG-CCC, LOC104113552, LOC104119101, LOC104104521, LOC104112417, LOC104120059, LOC104093531, LOC104085611, LOC104088260, LOC104111384, LOC104084507, LOC104117451, LOC104114181, LOC104098874, LOC104105182,
LOC104105567, LOC104104203, LOC104109456, LOC104109923, LOC104096675, LOC104089426, LOC104117220, LOC104111823, LOC104107701, LOC104096320, LOC104105292, LOC104087845, LOC104116201, LOC104112642, LOC104110206, LOC104098435, LOC104092865, LOC104085054, LOC104092401, LOC104093721, LOC104090650, LOC104100286, LOC104091396, LOC104107598, LOC104094967,
LOC104095547, LOC104097949, LOC104110739, LOC104088575, LOC104086535, LOC104120505, LOC104108347, LOC104117188, LOC104104279, LOC104113453, LOC104100299, LOC104086003, LOC104100884, LOC104117574, LOC104094130, LOC104103849, LOC104085060, LOC104104651, LOC104114675, LOC104087080, LOC104108535, LOC104107684, LOC104121158, LOC104084884, LOC104100193,
LOC104094267, LOC104092067, LOC104102772, LOC104089859, LOC104090005, LOC104112301, LOC104108327, LOC104100643, LOC104092466, LOC104094919, LOC104111455, LOC104099971, LOC104096117, LOC104094715, LOC104089655, LOC104104196, LOC104087836, LOC104107602, LOC104084521, LOC104097931, LOC104092534, LOC104099289, LOC104103012, LOC104089197, LOC104087778,
LOC104099015, LOC104101615, LOC104116490, LOC104107627, LOC104087232, LOC104109054, LOC104091729, LOC104115788, LOC104088208, LOC104118119, LOC104098855, LOC104120590, LOC104092699, LOC104089528, LOC104109376, LOC104095433, LOC104094807, LOC104094289, LOC104092137, LOC104098457, LOC104097496, LOC104121515, LOC104108802, LOC104084519, LOC104099444,
LOC104114925, LOC104097279, LOC104091316, LOC104097794, LOC104113603, LOC104119970, LOC104103851, LOC104119456, LOC104095984, LOC104118775, LOC104094833, LOC104115998, LOC104115082, LOC104117852, LOC104095281, LOC104085190, LOC104107726, LOC104087300, TRNAP-AGG, LOC104103024, LOC104121057, LOC104107996, LOC104084958, LOC104111535, LOC104110657,
LOC104090024, LOC104098152, LOC104092690, LOC104088395, LOC104108673, TRNAT-UGU, LOC104119173, LOC104116810, LOC104086932, LOC104089958, LOC104087473, LOC104089998, LOC104107192, LOC104084699, LOC104101374, LOC104116953, LOC104094382, LOC104113032, LOC104101611, LOC104089940, LOC104088471, LOC104113806, LOC104108719, LOC104105340, LOC104109141,
LOC104108217, LOC104118028, LOC104111930, LOC104110364, LOC104108024, LOC104115430, LOC104106993, LOC104098510, LOC104099408, LOC104090043, LOC104102101, LOC104121525, LOC104107382, LOC104119566, LOC104092196, LOC104084849, LOC104105409, LOC104102705, LOC104092116, LOC104101082, LOC104109406, LOC104107240, LOC104090964, LOC104086172, LOC104088469,
LOC104115549, LOC104091072, LOC104120834, LOC104120977, LOC104093227, LOC104101668, LOC104096070, LOC104105305, LOC104094332, LOC104120925, LOC104106392, LOC104115746, LOC104088127, LOC104095806, LOC104120644, LOC104115050, LOC104102060, LOC104099647, LOC104121244, LOC104107863, LOC104110306, LOC104087530, LOC104112832, LOC104114312, LOC104108487,
LOC104085553, LOC104093427, LOC104100942, LOC104108218, LOC104110290, LOC104117521, LOC104102351, LOC104115842, LOC104091820, LOC104094061, LOC104104091, LOC104099234, LOC104103176, LOC104092628, LOC104104148, LOC104098634, LOC104121156, LOC104117164, LOC104121239, LOC104094426, LOC104089374, LOC104105635, LOC104108911, LOC104086731, LOC104102657,
LOC104088100, LOC104107772, LOC104091960, LOC104088206, LOC104115991, LOC104113362, LOC104093278, LOC104110202, LOC104113353, LOC104116513, LOC104120034, LOC104094113, LOC104101292, LOC104100497, LOC104121490, LOC104111139, LOC104108429, LOC104096549, LOC104087296, LOC104095460, LOC104102811, LOC104091176, LOC104111197, LOC104097265, LOC104090178,
LOC104089164, LOC104110078, LOC104089977, LOC104112137, LOC104094453, LOC104108575, LOC104118058, LOC104097212, LOC104111624, LOC104090655, LOC104117439, LOC104103087, LOC104090904, LOC104113641, LOC104086349, LOC104098192, LOC104110868, LOC104088545, LOC104086937, LOC104113476, LOC104101406, LOC104102521, LOC104084530, LOC104102475, LOC104091373,
LOC104101584, LOC104098852, LOC104101500, LOC104118700, LOC104090205, LOC104113000, LOC104114915, LOC104090007, LOC104116749, LOC104085294, LOC104088710, LOC104102031, LOC104097104, LOC104113186, LOC104109634, LOC104097272, LOC104108332, LOC104119438, LOC104118070, LOC104100435, LOC104100944, LOC104106643, LOC104095159, LOC104109475, LOC104106829,
LOC104108261, LOC104101205, LOC104118109, LOC104093756, LOC104102671, LOC104098216, LOC104118798, LOC104094732, LOC104098730, LOC104112379, LOC104107522, LOC104104330, LOC104096121, LOC104120186, LOC104096435, LOC104114145, LOC104107028, LOC104113708, LOC104119588, LOC104094153, LOC104101443, LOC104100645, LOC104087895, LOC104106414, LOC104094859,
LOC104096830, LOC104109532, LOC104109470, LOC104089935, LOC104114659, LOC104092036, LOC104113839, LOC104101756, LOC104087996, LOC104110954, LOC104089094, LOC104084975, LOC104091004, LOC104116403, LOC104101255, LOC104101643, LOC104091749, LOC104087924, LOC104095213, LOC104120845, LOC104116332, LOC104114090, LOC104119984, LOC104099125, LOC104118789,
LOC104102265, LOC104093270, LOC104100198, LOC104116042, LOC104101282, LOC104086138, LOC104118903, LOC104105473, LOC104087045, LOC104115622, TRNAY-GUA, LOC104084554, LOC104087576, LOC104114769, LOC104103335, LOC104093791, LOC104098759, LOC104109618, LOC104117553, LOC104117525, LOC104093930, LOC104103925, LOC104120135, LOC104111093, LOC104088733,
LOC104095650, LOC104118726, LOC104089526, LOC104085442, LOC104090224, LOC104116727, LOC104093611, LOC104101563, LOC104112827, LOC104090797, LOC104095444, LOC104094309, LOC104093033, LOC104085036, LOC104109095, LOC104104995, LOC104108734, LOC104094207, LOC104099237, LOC104107458, LOC104109482, LOC104108801, LOC104116171, LOC104098636, LOC104101938,
LOC104102440, LOC104120922, LOC104110467, LOC104118683, LOC104107990, LOC104097861, LOC104113895, LOC104119737, LOC104090545, LOC104087929, LOC104112402, LOC104118458, LOC104092462, LOC104106132, LOC104085871, LOC104109519, LOC104116950, LOC104097815, LOC104112792, LOC104117925, LOC104104976, LOC104092190, LOC104112050, LOC104086556, LOC104120744,
LOC104094978, LOC104103748, LOC104091506, LOC104092617, LOC104104670, LOC104114867, LOC104086493, LOC104088825, LOC104086531, LOC104113790, LOC104097119, LOC104097019, LOC104109169, LOC104099025, LOC104091888, LOC104099179, LOC104118448, LOC104102231, LOC104091363, LOC104096873, LOC104111458, LOC104106254, LOC104087126, LOC104101957, LOC104108124,
LOC104086625, LOC104096051, LOC104097373, LOC104088353, LOC104103651, LOC104116049, LOC104102284, LOC104101091, LOC104111715, LOC104111481, LOC104107609, LOC104092217, LOC104109561, LOC104097196, LOC104113172, LOC104102737, LOC104096492, LOC104111174, LOC104101810, LOC104121363, LOC104108200, LOC104086874, LOC104111962, LOC104091620, LOC104096087,
LOC104106489, LOC104088987, LOC104113135, LOC104096116, LOC104100429, LOC104104139, LOC104099792, LOC104091509, LOC104116468, LOC104087233, LOC104087344, LOC104098766, LOC104104648, LOC104085881, LOC104118285, LOC104090544, LOC104093670, LOC104108827, LOC104111863, LOC104092953, LOC104112413, LOC104100469, LOC104115428, LOC104102980, LOC104092360,
LOC104106379, LOC104103078, LOC104099114, LOC104107095, LOC104113076, LOC104086367, LOC104087406, LOC104104362, rrn16, LOC104103581, LOC104096884, LOC104102011, LOC104119142, LOC104113925, LOC104120633, LOC104087267, LOC104105623, LOC104104629, LOC104093560, LOC104109931, LOC104109037, LOC104110624, LOC104120481, LOC104117571, LOC104105585,
LOC104117501, LOC104100043, LOC104086274, LOC104100732, LOC104106531, LOC104114815, LOC104108912, LOC104097907, LOC104093102, LOC104117462, LOC104086063, LOC104108826, LOC104090555, LOC104098642, LOC104114421, LOC104109984, LOC104115914, LOC104095227, LOC104115239, LOC104087898, LOC104117528, LOC104109722, LOC104114223, LOC104110143, LOC104108931,
LOC104102569, LOC104094435, LOC104094367, LOC104098621, LOC104107697, LOC104094320, LOC104102121, LOC104088505, LOC104109374, LOC104096932, LOC104099123, LOC104114674, LOC104101562, LOC104103095, LOC104088134, LOC104101697, LOC104109546, LOC104096280, LOC104115178, LOC104101112, LOC104111798, LOC104113073, LOC104093585, LOC104118669, LOC104088920,
LOC104103731, LOC104090292, LOC104098629, LOC104084704, LOC104118618, LOC104088315, LOC104119376, LOC104094895, LOC104087346, LOC104114318, LOC104114527, LOC104091704, LOC104120509, LOC104096773, LOC104099245, LOC104091158, LOC104112017, LOC104097113, LOC104120702, LOC104094006, LOC104110526, LOC104107877, LOC104114194, LOC104089681, LOC104085703,
LOC104115471, LOC104104434, LOC104088047, LOC104117100, LOC104120267, LOC104092202, LOC104084724, TRNAW-CCA, LOC104103971, LOC104091982, LOC104097224, LOC104098859, LOC104097551, LOC104114432, LOC104087043, LOC104096685, LOC104108138, LOC104117665, LOC104099013, LOC104118873, LOC104115114, LOC104120558, LOC104113456, LOC104099908, LOC104096358,
LOC104112561, LOC104102442, LOC104091777, LOC104107800, LOC104098368, LOC104109330, LOC104111400, LOC104095665, LOC104120467, LOC104120069, LOC104086282, LOC104107861, LOC104111285, LOC104106669, LOC104111299, LOC104117467, LOC104095598, LOC104102497, LOC104111627, LOC104094711, LOC104119166, LOC104085173, LOC104111848, LOC104093872, LOC104086627,
LOC104107827, LOC104105838, LOC104111221, LOC104096619, LOC104100042, LOC104112993, LOC104109529, LOC104100778, LOC104117140, LOC104105208, LOC104108892, LOC104097697, LOC104085087, LOC104103212, LOC104099711, LOC104096744, LOC104102204, LOC104109122, LOC104106155, LOC104120699, LOC104098969, LOC104099525, LOC104095564, LOC104116660, LOC104117940,
LOC104085366, LOC104116103, LOC104101592, LOC104090956, LOC104116505, LOC104110781, LOC104091879, LOC104108115, LOC104097869, LOC104090296, LOC104120380, LOC104104153, LOC104099174, LOC104111231, LOC104107940, LOC104098731, LOC104095458, LOC104103690, LOC104111144, LOC104110163, LOC104096832, LOC104088996, LOC104100895, LOC104110271, LOC104103037,
LOC104114230, LOC104109362, LOC104092021, LOC104105048, LOC104094898, LOC104102675, LOC104109237, LOC104105785, LOC104105816, LOC104111094, LOC104104311, LOC104104180, LOC104097381, LOC104120290, LOC104113658, LOC104119008, LOC104105626, LOC104105875, LOC104119634, LOC104108440, LOC104114770, LOC104103412, LOC104105375, LOC104115637, LOC104109863,
LOC104085489, LOC104110468, LOC104118065, LOC104114415, LOC104116768, LOC104107928, LOC104106325, LOC104087215, LOC104097454, LOC104119078, LOC104107539, LOC104105438, LOC104100100, LOC104112016, LOC104120971, LOC104104556, LOC104089716, LOC104087589, LOC104106560, LOC104101622, LOC104108951, LOC104099047, LOC104118965, LOC104120650, LOC104105178,
LOC104092945, LOC104115144, LOC104116635, LOC104115198, LOC104089565, LOC104105712, LOC104089032, LOC104089327, LOC104118739, LOC104092267, LOC104087571, LOC104085691, LOC104118040, LOC104116315, LOC104099731, LOC104088539, LOC104120826, LOC104117112, LOC104112233, LOC104101689, LOC104103811, LOC104118785, LOC104102863, LOC104101239, LOC104087065,
LOC104098647, LOC104088198, LOC104095201, LOC104094954, LOC104088122, LOC104104814, LOC104117078, LOC104099699, LOC104117913, LOC104100081, LOC104097848, LOC104120250, LOC104111121, LOC104114354, LOC104120781, LOC104105073, LOC104085221, LOC104098583, LOC104101185, LOC104094957, LOC104111292, LOC104091679, LOC104103589, LOC104094423, LOC104088924,
LOC104092075, LOC104101454, LOC104105289, LOC104093025, LOC104108384, LOC104111347, LOC104103865, LOC104121444, LOC104086373, LOC104111207, LOC104114961, LOC104091370, LOC104103233, LOC104095557, LOC104107342, LOC104115595, LOC104107663, LOC104118292, LOC104093418, LOC104099550, LOC104100132, LOC104087124, LOC104114623, LOC104105215, LOC104113963,
LOC104103795, LOC104117438, LOC104094588, LOC104100021, LOC104109928, LOC104104830, LOC104115678, LOC104084518, LOC104093943, LOC104117620, LOC104101688, LOC104109435, LOC104107316, LOC104120115, LOC104109025, LOC104098637, LOC104102137, LOC104088018, LOC104094704, LOC104111802, LOC104112573, LOC104090121, LOC104113791, LOC104101548, LOC104112079,
LOC104090145, LOC104089203, LOC104103405, LOC104113845, LOC104097908, LOC104092043, LOC104085395, LOC104105527, LOC104118938, LOC104112918, LOC104117523, LOC104089629, LOC104101648, LOC104093159, LOC104106705, LOC104092931, LOC104120382, LOC104102802, LOC104100202, LOC104121161, LOC104085410, LOC104098961, LOC104119366, LOC104121593, LOC104102570,
LOC104101581, LOC104087464, LOC104107501, LOC104114362, LOC104108882, LOC104088786, LOC104121639, LOC104103227, LOC104089732, LOC104109747, LOC104087744, LOC104113091, LOC104086630, LOC104119604, LOC104102098, LOC104113302, LOC104106204, LOC104107405, LOC104093544, LOC104113873, LOC104115989, LOC104109486, LOC104105054, LOC104107356, LOC104109736,
LOC104112935, LOC104113572, LOC104095500, LOC104102279, LOC104115161, LOC104094997, LOC104102720, LOC104111187, LOC104103541, LOC104120757, LOC104111418, LOC104094223, LOC104091580, LOC104084907, LOC104108732, LOC104089452, LOC104099796, LOC104101133, LOC104103749, LOC104089093, LOC104116077, LOC104097715, LOC104115450, LOC104105889, LOC104091833,
LOC104105135, LOC104093823, LOC104101912, LOC104107449, LOC104105593, LOC104098303, LOC104113203, LOC104102176, LOC104085165, LOC104090931, LOC104102399, LOC104095733, LOC104103387, LOC104117556, LOC104111196, LOC104100983, LOC104098547, LOC104109772, LOC104107480, LOC104102471, LOC104112882, LOC104096850, LOC104113291, LOC104114390, LOC104105958,
LOC104085391, LOC104106973, LOC104118380, LOC104096324, LOC104099915, LOC104104040, LOC104100362, LOC104096996, LOC104117000, LOC104106774, LOC104089237, LOC104103917, LOC104104467, LOC104118462, LOC104096749, LOC104101855, LOC104101189, LOC104116772, LOC104101789, LOC104093056, LOC104118323, LOC104108066, LOC104094766, LOC104111559, LOC104119289,
LOC104106822, LOC104114062, LOC104104028, LOC104099342, LOC104103499, LOC104109997, LOC104120982, LOC104119471, LOC104104819, LOC104087927, LOC104089274, LOC104086945, LOC104090271, LOC104092292, TRNAM-CAU, LOC104098675, LOC104121290, LOC104115041, LOC104117253, LOC104093214, LOC104097485, LOC104116938, LOC104092734, LOC104104117, LOC104095135,
LOC104095854, LOC104087440, LOC104120425, LOC104090715, LOC104121412, LOC104115255, LOC104106033, LOC104111856, LOC104084820, LOC104110919, LOC104113684, LOC104104249, LOC104088382, LOC104117406, LOC104105278, LOC104095205, LOC104098433, LOC104114356, LOC104090452, LOC104109133, LOC104110403, LOC104094991, LOC104114018, LOC104118439, LOC104099818,
LOC104092895, LOC104108351, LOC104109489, LOC104108985, LOC104100073, LOC104112911, LOC104121078, LOC104107210, LOC104117402, LOC104104740, LOC104093785, LOC104094581, LOC104089939, LOC104107004, LOC104094040, LOC104107559, LOC104108455, LOC104110537, LOC104110787, TRNAS-GCU, LOC104090199, LOC104099392, LOC104087696, LOC104086387, LOC104096606,
LOC104100941, LOC104102762, LOC104098983, TRNAS-AGA, LOC104119948, LOC104090118, LOC104106963, LOC104116086, LOC104121314, LOC104091651, LOC104102594, LOC104109883, LOC104105570, LOC104107932, LOC104096033, LOC104119702, LOC104100915, LOC104096694, LOC104120493, LOC104113402, LOC104090756, LOC104092527, LOC104088985, LOC104099079, LOC104098198,
LOC104118251, LOC104119895, LOC104119659, LOC104091826, LOC104092715, LOC104093439, LOC104108672, LOC104121045, LOC104098424, LOC104090395, LOC104086850, LOC104096426, LOC104117279, LOC104087872, LOC104108885, LOC104098006, LOC104108891, LOC104092815, LOC104090997, LOC104095509, LOC104102706, LOC104087017, LOC104110294, LOC104115398, LOC104118434,
LOC104092268, LOC104084690, LOC104110051, LOC104105727, LOC104088758, LOC104112948, LOC104116927, LOC104112830, LOC104119936, LOC104116934, LOC104092725, LOC104108966, LOC104121091, LOC104097744, LOC104094587, LOC104088846, LOC104084934, LOC104118688, LOC104099472, LOC104092946, LOC104085283, LOC104090901, LOC104095204, LOC104117868, LOC104093603,
LOC104118135, LOC104087343, LOC104103153, LOC104097105, LOC104111737, LOC104099664, LOC104101818, LOC104107704, LOC104113844, LOC104118218, LOC104087037, LOC104086516, LOC104116271, LOC104084511, LOC104105684, LOC104107770, LOC104119951, LOC104101377, LOC104094884, LOC104101429, LOC104108243, LOC104085618, LOC104101464, LOC104110841, LOC104095814,
LOC104090995, LOC104087155, LOC104111595, LOC104119977, LOC104089419, LOC104092513, LOC104094752, LOC104086467, LOC104101029, LOC104121407, LOC104093831, LOC104108692, LOC104098415, LOC104111501, LOC104113802, LOC104089022, LOC104112843, LOC104093385, LOC104120210, LOC104102956, LOC104108705, LOC104119399, LOC104099976, TRNAN-GUU, LOC104100575,
LOC104120685, LOC104092975, LOC104089713, LOC104086163, LOC104102412, LOC104090816, LOC104087278, LOC104089365, LOC104113704, LOC104121320, LOC104108113, LOC104107953, LOC104092304, LOC104091265, LOC104118922, LOC104111661, LOC104091219, LOC104116450, LOC104098689, LOC104100654, LOC104105747, LOC104104011, LOC104121322, LOC104102383, LOC104089507,
LOC104108577, LOC104118945, LOC104100867, LOC104108725, LOC104104213, LOC104104352, LOC104097449, LOC104105060, LOC104100257, LOC104094688, LOC104119057, LOC104104333, LOC104098765, LOC104088688, LOC104097597, LOC104117234, LOC104098555, LOC104117464, LOC104109802, LOC104113156, LOC104102295, LOC104099940, LOC104089130, LOC104112397, LOC104084643,
LOC104102626, LOC104088598, LOC104104765, LOC104091147, LOC104097361, LOC104096350, LOC104120692, LOC104087825, LOC104094681, LOC104098800, LOC104097053, LOC104087720, LOC104111530, LOC104097557, LOC104102919, LOC104118426, LOC104119331, LOC104102212, LOC104084848, LOC104097044, LOC104096754, LOC104088687, LOC104111753, LOC104095723, LOC104110060,
LOC104101746, LOC104112218, LOC104108316, LOC104107906, LOC104116726, LOC104110460, LOC104107547, LOC104110610, LOC104117775, LOC104102379, LOC104118416, LOC104087141, LOC104101083, LOC104118872, LOC104087177, LOC104119687, LOC104118320, LOC104118588, LOC104092526, LOC104088425, LOC104092142, LOC104107699, LOC104088875, LOC104094121, LOC104112003,
LOC104090111, LOC104087284, LOC104085200, LOC104109611, LOC104086293, LOC104111922, LOC104115919, LOC104087018, LOC104086158, LOC104102957, LOC104108536, LOC104116180, LOC104102991, LOC104089016, LOC104116233, LOC104116160, LOC104090955, LOC104112952, LOC104120251, LOC104096207, LOC104101187, LOC104114438, LOC104112570, LOC104099291, LOC104120141,
LOC104089805, LOC104111698, LOC104090868, LOC104087467, LOC104098092, LOC104084984, LOC104118008, LOC104090060, LOC104111704, LOC104116331, LOC104119069, LOC104117985, LOC104114251, LOC104100806, LOC104088479, LOC104099250, LOC104089185, LOC104105490, LOC104096577, LOC104106477, LOC104111105, LOC104121399, LOC104109650, LOC104097713, LOC104102596,
LOC104090388, LOC104084962, LOC104090846, LOC104119202, LOC104086700, LOC104104944, LOC104108254, LOC104093379, LOC104115835, LOC104113483, LOC104100313, LOC104088460, LOC104088008, LOC104120948, LOC104089527, LOC104101936, LOC104091438, LOC104091987, LOC104096616, LOC104106299, LOC104106811, LOC104095471, LOC104120961, LOC104096729, LOC104111065,
TRNAL-UAG, LOC104110059, LOC104101039, LOC104106492, LOC104098219, LOC104109136, LOC104100858, LOC104107591, LOC104106266, LOC104116971, LOC104096310, LOC104096165, LOC104118670, LOC104119062, LOC104101257, LOC104093126, LOC104097142, LOC104097812

Regulon: LOC104106089 targets
